A KEGG organism pathway
Organism: Candidate division WWE3 bacterium RAAC2_WWE3_1 (Prokaryotes > Bacteria > Bacteria incertae sedis > Bacteria candidate phyla)
The steps and any description are KEGG's general ones. This genome's genes are matched to them by orthology.

Genes
* P147_WWE3C01G0053: hypothetical protein [K03043; EC 2.7.7.6]
* P147_WWE3C01G0054: hypothetical protein [K03046; EC 2.7.7.6]
* P147_WWE3C01G0041: DNA-directed RNA polymerase subunit alpha [K03040; EC 2.7.7.6]

Name of this pathway: RNA polymerase - Candidate division WWE3 bacterium RAAC2_WWE3_1
KEGG pathway wwe03020
Class: Genetic Information Processing > Transcription
